XMP biosynthesis via de novo pathway in Clostridium estertheticum

Class: Purine metabolism. Proteins placed by automatic annotation (unreviewed entries).

Sub-pathway: XMP from IMP
Step 1 of 1: IMP dehydrogenase (EC 1.1.1.205). Genes: guaB (A7L45_01665, A0A1J0GBZ5)
  IMP + NAD(+) + H2O = XMP + NADH + H(+) [RHEA:11708]
